Organism: Delphinapterus leucas. Proteins placed by automatic annotation (unreviewed entries).

Sub-pathway: D-glyceraldehyde 3-phosphate and glycerone phosphate from D-glucose
Step 1 of 4: hexokinase (EC 2.7.1.1); glucokinase (EC 2.7.1.2). Genes: HK2 (A0A2Y9MCK5), HK3 (A0A2Y9MCZ8), HKDC1 (A0A2Y9PKZ7), HK1 (A0A2Y9PL00)
  D-glucose + ATP = D-glucose 6-phosphate + ADP + H(+) [RHEA:17825]
  a D-hexose + ATP = a D-hexose 6-phosphate + ADP + H(+) [RHEA:22740]
  D-fructose + ATP = D-fructose 6-phosphate + ADP + H(+) [RHEA:16125]
Step 1 of 4: hexokinase (EC 2.7.1.1); glucokinase (EC 2.7.1.2); mannokinase (EC 2.7.1.7). Genes: GCK (A0A2Y9PTA4)
  D-glucose + ATP = D-glucose 6-phosphate + ADP + H(+) [RHEA:17825]
  a D-hexose + ATP = a D-hexose 6-phosphate + ADP + H(+) [RHEA:22740]
  D-fructose + ATP = D-fructose 6-phosphate + ADP + H(+) [RHEA:16125]
  D-mannose + ATP = D-mannose 6-phosphate + ADP + H(+) [RHEA:11028]
Step 2 of 4: glucose-6-phosphate isomerase (EC 5.3.1.9). Genes: GPI (A0A2Y9P365)
  alpha-D-glucose 6-phosphate = beta-D-fructose 6-phosphate [RHEA:11816]
Step 3 of 4: 6-phosphofructokinase (EC 2.7.1.11). Genes: PFKP (A0A2Y9LKY9), PFKM (A0A2Y9N1C5), PFKL (A0A2Y9Q4S1)
  beta-D-fructose 6-phosphate + ATP = beta-D-fructose 1,6-bisphosphate + ADP + H(+) [RHEA:16109]
Step 4 of 4: fructose-bisphosphate aldolase (EC 4.1.2.13). Genes: ALDOA (A0A2Y9PL94), ALDOC (A0A2Y9Q232), ALDOB (A0A2Y9QKQ7)
  beta-D-fructose 1,6-bisphosphate = D-glyceraldehyde 3-phosphate + dihydroxyacetone phosphate [RHEA:14729]
  beta-D-fructose 1-phosphate = D-glyceraldehyde + dihydroxyacetone phosphate [RHEA:30851]

Sub-pathway: D-glyceraldehyde 3-phosphate from glycerone phosphate
Step 1 of 1: triose-phosphate isomerase (EC 5.3.1.1); methylglyoxal synthase (EC 4.2.3.3). Genes: TPI1 (A0A2Y9NE09)
  D-glyceraldehyde 3-phosphate = dihydroxyacetone phosphate [RHEA:18585]
  dihydroxyacetone phosphate = methylglyoxal + phosphate [RHEA:17937]

Sub-pathway: pyruvate from D-glyceraldehyde 3-phosphate
Step 1 of 5: glyceraldehyde-3-phosphate dehydrogenase (phosphorylating) (EC 1.2.1.12); glyceraldehyde-3-phosphate dehydrogenase (NAD(P)(+)) (phosphorylating) (EC 1.2.1.59). Genes: GAPDH (A0A2Y9NUD9)
  D-glyceraldehyde 3-phosphate + phosphate + NAD(+) = (2R)-3-phospho-glyceroyl phosphate + NADH + H(+) [RHEA:10300]
  S-nitroso-L-cysteinyl-[GAPDH] + L-cysteinyl-[protein] = L-cysteinyl-[GAPDH] + S-nitroso-L-cysteinyl-[protein] [RHEA:66684]
Step 2 of 5: phosphoglycerate kinase (EC 2.7.2.3); non-specific serine/threonine protein kinase (EC 2.7.11.1). Genes: PGK1 (A0A2Y9P333)
  (2R)-3-phosphoglycerate + ATP = (2R)-3-phospho-glyceroyl phosphate + ADP [RHEA:14801]
  L-seryl-[protein] + ATP = O-phospho-L-seryl-[protein] + ADP + H(+) [RHEA:17989]
Step 4 of 5: phosphopyruvate hydratase (EC 4.2.1.11). Genes: ENO4 (A0A2Y9MQ02), ENO3 (A0A2Y9PYE1), ENO1 (A0A2Y9Q9B9)
  (2R)-2-phosphoglycerate = phosphoenolpyruvate + H2O [RHEA:10164]
Step 5 of 5: pyruvate kinase (EC 2.7.1.40). Genes: PKLR (A0A2Y9LZ51), PKM (A0A2Y9NWU4)
  pyruvate + ATP = phosphoenolpyruvate + ADP + H(+) [RHEA:18157]

Not placed at a step:
Other members. Genes: ENO2 (A0A2Y9NGK2)

Pathway: glycolysis (carbohydrate degradation) in Delphinapterus leucas.
